NAD(+) biosynthesis in Plectosphaerella cucumerina

Class: Cofactor biosynthesis. Proteins placed by automatic annotation (unreviewed entries).

Sub-pathway: nicotinate D-ribonucleotide from nicotinate
Step 1 of 1: nicotinate phosphoribosyltransferase (EC 6.3.4.21). Genes: B0T11DRAFT_238365 (A0A8K0TJ50)
  5-phospho-alpha-D-ribose 1-diphosphate + nicotinate + ATP + H2O = nicotinate beta-D-ribonucleotide + ADP + phosphate + diphosphate [RHEA:36163]

Sub-pathway: quinolinate from L-kynurenine
Step 2 of 3: kynureninase (EC 3.7.1.3). Genes: BNA5 (B0T11DRAFT_2371, A0A8K0TNU9), BNA5 (B0T11DRAFT_270332, A0A8K0X9A7)
  L-kynurenine + H2O = anthranilate + L-alanine + H(+) [RHEA:16813]
  3-hydroxy-L-kynurenine + H2O = 3-hydroxyanthranilate + L-alanine + H(+) [RHEA:25143]

Sub-pathway: nicotinate D-ribonucleotide from quinolinate
Step 1 of 1: nicotinate-nucleotide diphosphorylase (carboxylating) (EC 2.4.2.19). Genes: B0T11DRAFT_273165 (A0A8K0TWE0)
  nicotinate beta-D-ribonucleotide + CO2 + diphosphate = quinolinate + 5-phospho-alpha-D-ribose 1-diphosphate + 2 H(+) [RHEA:12733]

Sub-pathway: deamido-NAD(+) from nicotinate D-ribonucleotide
Step 1 of 1: nicotinate-nucleotide adenylyltransferase (EC 2.7.7.18); nicotinamide-nucleotide adenylyltransferase (EC 2.7.7.1). Genes: B0T11DRAFT_277771 (A0A8K0X7Q3)
  nicotinate beta-D-ribonucleotide + ATP + H(+) = deamido-NAD(+) + diphosphate [RHEA:22860]
  beta-nicotinamide D-ribonucleotide + ATP + H(+) = diphosphate + NAD(+) [RHEA:21360]

Sub-pathway: NAD(+) from deamido-NAD(+) (L-Gln route)
Step 1 of 1: NAD(+) synthase (glutamine-hydrolyzing) (EC 6.3.5.1). Genes: B0T11DRAFT_290178 (A0A8K0T7Q2)
  deamido-NAD(+) + L-glutamine + ATP + H2O = L-glutamate + AMP + diphosphate + NAD(+) + H(+) [RHEA:24384]
